Organism: Sphingobium xenophagum. Proteins placed by automatic annotation (unreviewed entries).

Sub-pathway: UDP-alpha-D-glucuronate from UDP-alpha-D-glucose
Step 1 of 1: UDP-glucose 6-dehydrogenase (EC 1.1.1.22). Genes: MBESOW_P0125 (A0A401IWX2)
  UDP-alpha-D-glucose + 2 NAD(+) + H2O = UDP-alpha-D-glucuronate + 2 NADH + 3 H(+) [RHEA:23596]

Pathway: UDP-alpha-D-glucuronate biosynthesis (nucleotide-sugar biosynthesis) in Sphingobium xenophagum.
